Transport, periplasmatic in Bradyrhizobium elkanii USDA 76 (part 2 of 2)
Subsystem of AGORA2 Bradyrhizobium elkanii USDA 76, a genome-scale metabolic model of Bradyrhizobium elkanii USDA 76, version 2.01. It holds 307 reactions.

153. Glycerol Transport via Channel, periplasmatic (GLYCtpp)
   Glycerol [cytosol] <-> Glycerol [periplasm]

154. Glycyl-L-glutamine diffusion extracellular to periplasm (GLYGLNtex)
   Glycyl-L-glutamine [extracellular space] <-> Glycyl-L-glutamine [periplasm]

155. Glycyl-L-glutamine transport via ABC system, periplasmatic (GLYGLNabcpp)
   ATP [cytosol] + Glycyl-L-glutamine [periplasm] + Water [cytosol] -> ADP [cytosol] + Glycyl-L-glutamine [cytosol] + proton [cytosol] + hydrogenphosphate [cytosol]

156. Glycyl-L-glutamate diffusion extracellular to periplasm (GLYGLUtex)
   Glycyl-L-glutamate [extracellular space] <-> Glycyl-L-glutamate [periplasm]

157. Glycyl-L-glutamate transport via ABC system, periplasmatic (GLYGLUabcpp)
   ATP [cytosol] + Glycyl-L-glutamate [periplasm] + Water [cytosol] -> ADP [cytosol] + Glycyl-L-glutamate [cytosol] + proton [cytosol] + hydrogenphosphate [cytosol]

158. Glycylleucine diffusion extracellular to periplasm (GLYLEUtex)
   Glycylleucine [extracellular space] <-> Glycylleucine [periplasm]

159. Transport of Glycylleucine by the Apical Pept1 Amino Acid Transporters, periplasmatic (GLYLEUPEPT1tcpp)
   Glycylleucine [periplasm] + proton [periplasm] -> Glycylleucine [cytosol] + proton [cytosol]

160. Glycyl-L-methionine diffusion extracellular to periplasm (GLYMETtex)
   Glycyl-L-methionine [extracellular space] <-> Glycyl-L-methionine [periplasm]

161. Glycyl-L-methionine transport via ABC system, periplasmatic (GLYMETabcpp)
   ATP [cytosol] + Glycyl-L-methionine [periplasm] + Water [cytosol] -> ADP [cytosol] + Glycyl-L-methionine [cytosol] + proton [cytosol] + hydrogenphosphate [cytosol]

162. Glycylphenylalanine diffusion extracellular to periplasm (GLYPHEtex)
   Glycylphenylalanine [extracellular space] <-> Glycylphenylalanine [periplasm]

163. Glycyl-L-phenylalanine transport via ABC system, periplasmatic (GLYPHEabcpp)
   ATP [cytosol] + Glycylphenylalanine [periplasm] + Water [cytosol] -> ADP [cytosol] + Glycylphenylalanine [cytosol] + proton [cytosol] + hydrogenphosphate [cytosol]

164. Glycylproline diffusion extracellular to periplasm (GLYPROtex)
   Glycylproline [extracellular space] <-> Glycylproline [periplasm]

165. Glycyl-L-proline transport via ABC system, periplasmatic (GLYPROabcpp)
   ATP [cytosol] + Glycylproline [periplasm] + Water [cytosol] -> ADP [cytosol] + Glycylproline [cytosol] + proton [cytosol] + hydrogenphosphate [cytosol]

166. Glycyl-L-tyrosine diffusion extracellular to periplasm (GLYTYRtex)
   Glycyl-L-tyrosine [extracellular space] <-> Glycyl-L-tyrosine [periplasm]

167. Glycyl-L-tyrosine transport via ABC system, periplasmatic (GLYTYRabcpp)
   ATP [cytosol] + Glycyl-L-tyrosine [periplasm] + Water [cytosol] -> ADP [cytosol] + Glycyl-L-tyrosine [cytosol] + proton [cytosol] + hydrogenphosphate [cytosol]

168. Water diffusion extracellular to periplasm (H2Otex)
   Water [extracellular space] <-> Water [periplasm]

169. H2O Transport via Diffusion, periplasmatic (H2Otpp)
   Water [periplasm] <-> Water [cytosol]

170. hexanesulfonate diffusion extracellular to periplasm (HEXStex)
   hexanesulfonate [extracellular space] <-> hexanesulfonate [periplasm]

171. hexanesulfonate transport via ABC system, periplasmatic (HEXSabcpp)
   ATP [cytosol] + Water [cytosol] + hexanesulfonate [periplasm] -> ADP [cytosol] + proton [cytosol] + hexanesulfonate [cytosol] + hydrogenphosphate [cytosol]

172. Mercury (Hg+2) ABC transporter, periplasmatic (HG2abcpp)
   ATP [cytosol] + Water [cytosol] + Hg2+ [cytosol] -> ADP [cytosol] + proton [cytosol] + Hg2+ [periplasm] + hydrogenphosphate [cytosol]

173. Hg2+ diffusion extracellular to periplasm (HG2tex)
   Hg2+ [extracellular space] <-> Hg2+ [periplasm]

174. proton diffusion extracellular to periplasm (Htex)
   proton [extracellular space] <-> proton [periplasm]

175. L-isoleucine diffusion extracellular to periplasm (ILE_Ltex)
   L-isoleucine [extracellular space] <-> L-isoleucine [periplasm]

176. L-isoleucine transport via ABC system, periplasmatic (ILEabcpp)
   ATP [cytosol] + Water [cytosol] + L-isoleucine [periplasm] -> ADP [cytosol] + proton [cytosol] + L-isoleucine [cytosol] + hydrogenphosphate [cytosol]

177. Isethionic acid diffusion extracellular to periplasm (ISETACtex)
   Isethionic acid [extracellular space] <-> Isethionic acid [periplasm]

178. isethionate transport via ABC system, periplasmatic (ISETACabcpp)
   ATP [cytosol] + Water [cytosol] + Isethionic acid [periplasm] -> ADP [cytosol] + proton [cytosol] + Isethionic acid [cytosol] + hydrogenphosphate [cytosol]

179. potassium diffusion extracellular to periplasm (Ktex)
   potassium [extracellular space] <-> potassium [periplasm]

180. L-lactate diffusion extracellular to periplasm (LAC_Ltex)
   L-lactate [extracellular space] <-> L-lactate [periplasm]

181. L-Lactate Reversible Transport via Proton Symport, periplasmatic (L_LACt2rpp)
   proton [periplasm] + L-lactate [periplasm] <-> proton [cytosol] + L-lactate [cytosol]

182. L-cysteate(1-) diffusion extracellular to periplasm (LCYSTtex)
   L-cysteate(1-) [extracellular space] <-> L-cysteate(1-) [periplasm]

183. L-cysteate transport via ABC system, periplasmatic (LCYSTabcpp)
   L-cysteate(1-) [periplasm] + ATP [cytosol] + Water [cytosol] -> L-cysteate(1-) [cytosol] + ADP [cytosol] + proton [cytosol] + hydrogenphosphate [cytosol]

184. L-leucine diffusion extracellular to periplasm (LEU_Ltex)
   L-leucine [extracellular space] <-> L-leucine [periplasm]

185. L-leucine transport via ABC system, periplasmatic (LEUabcpp)
   ATP [cytosol] + Water [cytosol] + L-leucine [periplasm] -> ADP [cytosol] + proton [cytosol] + L-leucine [cytosol] + hydrogenphosphate [cytosol]

186. L-lysine diffusion extracellular to periplasm (LYS_Ltex)
   L-lysine [extracellular space] <-> L-lysine [periplasm]

187. L-lysine transport out via proton antiport reversible, periplasmatic (LYSt3rpp)
   proton [periplasm] + L-lysine [cytosol] <-> proton [cytosol] + L-lysine [periplasm]

188. Maltohexaose diffusion extracellular to periplasm (MALTHXtex)
   Maltohexaose [extracellular space] <-> Maltohexaose [periplasm]

189. maltohexaose transport via ABC system, periplasmatic (MALTHXabcpp)
   ATP [cytosol] + Water [cytosol] + Maltohexaose [periplasm] -> ADP [cytosol] + proton [cytosol] + Maltohexaose [cytosol] + hydrogenphosphate [cytosol]

190. maltotriose diffusion extracellular to periplasm (MALTTRtex)
   maltotriose [extracellular space] <-> maltotriose [periplasm]

191. Maltotriose transport via ABC system, periplasmatic (MALTTRabcpp), EC 3.6.3
   ATP [cytosol] + Water [cytosol] + maltotriose [periplasm] -> ADP [cytosol] + proton [cytosol] + maltotriose [cytosol] + hydrogenphosphate [cytosol]

192. Maltose diffusion extracellular to periplasm (MALTtex)
   Maltose [extracellular space] <-> Maltose [periplasm]

193. maltose transport via ABC system, periplasmatic (MALTabcpp), EC 3.6.3.19
   ATP [cytosol] + Water [cytosol] + Maltose [periplasm] -> ADP [cytosol] + proton [cytosol] + Maltose [cytosol] + hydrogenphosphate [cytosol]

194. maltose transport via PEP:Pyr PTS, periplasmatic (MALTptspp)
   Maltose [periplasm] + Phosphoenolpyruvate [cytosol] -> Maltose 6-phosphate [cytosol] + Pyruvate [cytosol]

195. (S)-malate(2-) diffusion extracellular to periplasm (MAL_Ltex)
   L-malate [extracellular space] <-> L-malate [periplasm]

196. L-malate reversible transport via proton symport, periplasmatic (MALt2rpp)
   proton [periplasm] + L-malate [periplasm] <-> proton [cytosol] + L-malate [cytosol]

197. D-Mannose diffusion extracellular to periplasm (MANtex)
   D-Mannose [extracellular space] <-> D-Mannose [periplasm]

198. D-mannose transport via PEP:Pyr PTS, periplasmatic (MANptspp)
   D-Mannose [periplasm] + Phosphoenolpyruvate [cytosol] -> D-Mannose 6-phosphate [cytosol] + Pyruvate [cytosol]

199. L-methionyl-L-alanine diffusion extracellular to periplasm (METALAtex)
   L-methionyl-L-alanine [extracellular space] <-> L-methionyl-L-alanine [periplasm]

200. L-methionyl-L-alanine transport via ABC system, periplasmatic (METALAabcpp)
   ATP [cytosol] + Water [cytosol] + L-methionyl-L-alanine [periplasm] -> ADP [cytosol] + proton [cytosol] + L-methionyl-L-alanine [cytosol] + hydrogenphosphate [cytosol]

201. L-methionine-R-sulfoxide diffusion extracellular to periplasm (METSOX_R_Ltex)
   L-methionine-R-sulfoxide [extracellular space] <-> L-methionine-R-sulfoxide [periplasm]

202. L-methionine R-oxide transport via ABC system, periplasmatic (METSOX2abcpp)
   ATP [cytosol] + Water [cytosol] + L-methionine-R-sulfoxide [periplasm] -> ADP [cytosol] + proton [cytosol] + L-methionine-R-sulfoxide [cytosol] + hydrogenphosphate [cytosol]

203. L-Methionine Sulfoxide diffusion extracellular to periplasm (METSOX_S_Ltex)
   L-Methionine Sulfoxide [extracellular space] <-> L-Methionine Sulfoxide [periplasm]

204. L-methionine S-oxide transport via ABC system, periplasmatic (METSOX1abcpp)
   ATP [cytosol] + Water [cytosol] + L-Methionine Sulfoxide [periplasm] -> ADP [cytosol] + proton [cytosol] + L-Methionine Sulfoxide [cytosol] + hydrogenphosphate [cytosol]

205. D-Methionine diffusion extracellular to periplasm (MET_Dtex)
   D-Methionine [extracellular space] <-> D-Methionine [periplasm]

206. D-methionine transport via ABC system, periplasmatic (METDabcpp)
   ATP [cytosol] + Water [cytosol] + D-Methionine [periplasm] -> ADP [cytosol] + proton [cytosol] + D-Methionine [cytosol] + hydrogenphosphate [cytosol]

207. L-methionine diffusion extracellular to periplasm (MET_Ltex)
   L-methionine [extracellular space] <-> L-methionine [periplasm]

208. L-methionine transport via ABC system, periplasmatic (METabcpp)
   ATP [cytosol] + Water [cytosol] + L-methionine [periplasm] -> ADP [cytosol] + proton [cytosol] + L-methionine [cytosol] + hydrogenphosphate [cytosol]

209. magnesium diffusion extracellular to periplasm (MG2tex)
   magnesium [extracellular space] <-> magnesium [periplasm]

210. magnesium transport via ABC system, periplasmatic (MG2abcpp)
   ATP [cytosol] + Water [cytosol] + magnesium [periplasm] -> ADP [cytosol] + proton [cytosol] + magnesium [cytosol] + hydrogenphosphate [cytosol]

211. magnesium transport in/out via permease (no H+), periplasmatic (MGt5pp)
   magnesium [cytosol] <-> magnesium [periplasm]

212. Menaquinone Secretion/ Uptake (Menaquinone 8), periplasmatic (MK8tpp)
   Menaquinone 8 [cytosol] <-> Menaquinone 8 [periplasm]

213. Menaquinone 8 diffusion extracellular to periplasm (MQN8tex)
   Menaquinone 8 [extracellular space] <-> Menaquinone 8 [periplasm]

214. Mn2+ diffusion extracellular to periplasm (MN2tex)
   Mn2+ [extracellular space] <-> Mn2+ [periplasm]

215. manganese transport in via proton symport, periplasmatic (MNt2pp)
   proton [periplasm] + Mn2+ [periplasm] -> proton [cytosol] + Mn2+ [cytosol]

216. D-Mannitol diffusion extracellular to periplasm (MNLtex)
   D-Mannitol [extracellular space] <-> D-Mannitol [periplasm]

217. mannitol transport via PEP:Pyr PTS, periplasmatic (MNLptspp)
   D-Mannitol [periplasm] + Phosphoenolpyruvate [cytosol] -> D-Mannitol 1-phosphate [cytosol] + Pyruvate [cytosol]

218. 3-(n-Morpholino)Propanesulfonic Acid diffusion extracellular to periplasm (MOPStex)
   3-(n-Morpholino)Propanesulfonic Acid [extracellular space] <-> 3-(n-Morpholino)Propanesulfonic Acid [periplasm]

219. MOPS transport via ABC system, periplasmatic (MOPSabcpp)
   ATP [cytosol] + Water [cytosol] + 3-(n-Morpholino)Propanesulfonic Acid [periplasm] -> ADP [cytosol] + proton [cytosol] + 3-(n-Morpholino)Propanesulfonic Acid [cytosol] + hydrogenphosphate [cytosol]

220. methanesulfonate diffusion extracellular to periplasm (MSO3tex)
   methanesulfonate [extracellular space] <-> methanesulfonate [periplasm]

221. methanesulfonate transport via ABC system (periplasm), periplasmatic (MSO3abcpp)
   ATP [cytosol] + Water [cytosol] + methanesulfonate [periplasm] -> ADP [cytosol] + proton [cytosol] + methanesulfonate [cytosol] + hydrogenphosphate [cytosol]

222. Sodium diffusion extracellular to periplasm (NA1tex)
   Sodium [extracellular space] <-> Sodium [periplasm]

223. Sodium Proton Antiporter (H:Na Is 1:1), periplasmatic (NAt3_1pp)
   proton [periplasm] + Sodium [cytosol] <-> proton [cytosol] + Sodium [periplasm]

224. Nitrosochloramphenicol diffusion extracellular to periplasm (NCHLPHNCLtex)
   Nitrosochloramphenicol [extracellular space] <-> Nitrosochloramphenicol [periplasm]

225. Nitrosochloramphenicol transport, reversible, hypothetical reaction, periplasmatic (tNCAPpp)
   Nitrosochloramphenicol [periplasm] <-> Nitrosochloramphenicol [cytosol]

226. Transport of Ammonium ion, periplasmatic (NH4tbpp)
   Ammonium [periplasm] <-> Ammonium [cytosol]

227. Ammonium diffusion extracellular to periplasm (NH4tex)
   Ammonium [extracellular space] <-> Ammonium [periplasm]

228. Nitrite diffusion extracellular to periplasm (NO2tex)
   Nitrite [extracellular space] <-> Nitrite [periplasm]

229. Nitrate diffusion extracellular to periplasm (NO3tex)
   Nitrate [extracellular space] <-> Nitrate [periplasm]

230. nitrate transport via ABC system, periplasmatic (NO3abcpp), EC 3.6.3.26
   ATP [cytosol] + Water [cytosol] + Nitrate [periplasm] -> ADP [cytosol] + proton [cytosol] + Nitrate [cytosol] + hydrogenphosphate [cytosol]

231. nitrate transport in via proton symport, periplasmatic (NO3t2pp)
   proton [periplasm] + Nitrate [periplasm] -> proton [cytosol] + Nitrate [cytosol]

232. nitrate transport in via nitrite antiport, periplasmatic (NO3t7pp)
   Nitrite [cytosol] + Nitrate [periplasm] -> Nitrite [periplasm] + Nitrate [cytosol]

233. Nitrazepam, Benzalin, Neozepam diffusion extracellular to periplasm (NZPtex)
   Nitrazepam, Benzalin, Neozepam [extracellular space] <-> Nitrazepam, Benzalin, Neozepam [periplasm]

234. Nitrazepam transport, reversible, hypothetical reaction, periplasmatic (tNZPpp)
   Nitrazepam, Benzalin, Neozepam [periplasm] <-> Nitrazepam, Benzalin, Neozepam [cytosol]

235. O2 diffusion extracellular to periplasm (O2tex)
   O2 [extracellular space] <-> O2 [periplasm]

236. O2 Transport (Diffusion), periplasmatic (O2tpp)
   O2 [periplasm] <-> O2 [cytosol]

237. octadecanoate (n-C18:0) diffusion extracellular to periplasm (OCDCAtex)
   octadecanoate (n-C18:0) [extracellular space] <-> octadecanoate (n-C18:0) [periplasm]

238. Fatty Acid Transport via Diffusion, periplasmatic (OCDCAtrpp)
   octadecanoate (n-C18:0) [periplasm] <-> octadecanoate (n-C18:0) [cytosol]

239. Oxalate secretion by diffusion, periplasmatic (OXAtepp)
   oxalate(2-) [cytosol] -> oxalate(2-) [periplasm]

240. oxalate(2-) diffusion extracellular to periplasm (OXAtex)
   oxalate(2-) [extracellular space] <-> oxalate(2-) [periplasm]

241. Lead diffusion extracellular to periplasm (PBtex)
   Lead [extracellular space] <-> Lead [periplasm]

242. Lead (Pb+2) ABC transporter, periplasmatic (PBtpp)
   ATP [cytosol] + Water [cytosol] + Lead [cytosol] -> ADP [cytosol] + proton [cytosol] + Lead [periplasm] + hydrogenphosphate [cytosol]

243. Protoheme diffusion extracellular to periplasm (PHEMEtex)
   Protoheme [extracellular space] <-> Protoheme [periplasm]

244. Heme transport via ABC system, periplasmatic (HEMEtipp)
   ATP [cytosol] + Water [cytosol] + Protoheme [periplasm] -> ADP [cytosol] + proton [cytosol] + Protoheme [cytosol] + hydrogenphosphate [cytosol]

245. L-phenylalanine diffusion extracellular to periplasm (PHE_Ltex)
   L-phenylalanine [extracellular space] <-> L-phenylalanine [periplasm]

246. Pimelate diffusion extracellular to periplasm (PIMEtex)
   Pimelate [extracellular space] <-> Pimelate [periplasm]

247. pimelate transport via diffusion, reversible, periplasmatic (PIMEtrpp)
   Pimelate [periplasm] <-> Pimelate [cytosol]

248. phosphate transport via ABC system, periplasmatic (PIabcpp)
   ATP [cytosol] + Water [cytosol] + hydrogenphosphate [periplasm] -> ADP [cytosol] + proton [cytosol] + 2 hydrogenphosphate [cytosol]

249. PIt6b irreversible, periplasmatic (PIt6bipp)
   proton [periplasm] + hydrogenphosphate [periplasm] -> proton [cytosol] + hydrogenphosphate [cytosol]

250. PIt7ir, periplasmatic (PIt7irpp)
   3 Sodium [periplasm] + hydrogenphosphate [periplasm] -> 3 Sodium [cytosol] + hydrogenphosphate [cytosol]

251. hydrogenphosphate diffusion extracellular to periplasm (PItex)
   hydrogenphosphate [extracellular space] <-> hydrogenphosphate [periplasm]

252. Diphosphate exporter, periplasmatic (PPItepp)
   Diphosphate [cytosol] -> Diphosphate [periplasm]

253. Diphosphate diffusion extracellular to periplasm (PPItex)
   Diphosphate [extracellular space] <-> Diphosphate [periplasm]

254. Phenylpropanoate diffusion extracellular to periplasm (PPPNtex)
   Phenylpropanoate [extracellular space] <-> Phenylpropanoate [periplasm]

255. L-proline diffusion extracellular to periplasm (PRO_Ltex)
   L-proline [extracellular space] <-> L-proline [periplasm]

256. Transport of Proline via Pat4, periplasmatic (PROPAT4tepp)
   L-proline [periplasm] <-> L-proline [cytosol]

257. L-proline transport via ABC system, periplasmatic (PROabcpp)
   ATP [cytosol] + Water [cytosol] + L-proline [periplasm] -> ADP [cytosol] + proton [cytosol] + hydrogenphosphate [cytosol] + L-proline [cytosol]

258. L proline transport in via proton symport, periplasmatic (PROt2pp)
   proton [periplasm] + L-proline [periplasm] -> proton [cytosol] + L-proline [cytosol]

259. Putrescine diffusion extracellular to periplasm (PTRCtex)
   Putrescine [extracellular space] <-> Putrescine [periplasm]

260. Putrescine-ABC transport, periplasmatic (PTRCabcpp), EC 3.6.3.31
   ATP [cytosol] + Water [cytosol] + Putrescine [periplasm] -> ADP [cytosol] + proton [cytosol] + hydrogenphosphate [cytosol] + Putrescine [cytosol]

261. Pyridoxamine diffusion extracellular to periplasm (PYDAMtex)
   Pyridoxamine [extracellular space] <-> Pyridoxamine [periplasm]

262. Pyridoxamine transport via ECF transporter, periplasmatic (PYDAMabcpp)
   ATP [cytosol] + Water [cytosol] + Pyridoxamine [periplasm] -> ADP [cytosol] + proton [cytosol] + hydrogenphosphate [cytosol] + Pyridoxamine [cytosol]

263. Pyridoxine diffusion extracellular to periplasm (PYDXNtex)
   Pyridoxine [extracellular space] <-> Pyridoxine [periplasm]

264. Pyridoxine transport via ECF transporter, periplasmatic (PYDXNabcpp)
   ATP [cytosol] + Water [cytosol] + Pyridoxine [periplasm] -> ADP [cytosol] + proton [cytosol] + hydrogenphosphate [cytosol] + Pyridoxine [cytosol]

265. Pyridoxal diffusion extracellular to periplasm (PYDXtex)
   Pyridoxal [extracellular space] <-> Pyridoxal [periplasm]

266. Pyridoxal transport via ECF transporter, periplasmatic (PYDXabcpp)
   ATP [cytosol] + Water [cytosol] + Pyridoxal [periplasm] -> ADP [cytosol] + proton [cytosol] + hydrogenphosphate [cytosol] + Pyridoxal [cytosol]

267. R406 diffusion extracellular to periplasm (R406tex)
   R406 [extracellular space] <-> R406 [periplasm]

268. R788 (Fostamatinib) diffusion extracellular to periplasm (R788tex)
   R788 (Fostamatinib) [extracellular space] <-> R788 (Fostamatinib) [periplasm]

269. Riboflavin diffusion extracellular to periplasm (RIBFLVtex)
   Riboflavin [extracellular space] <-> Riboflavin [periplasm]

270. Postulated Transport Reaction, periplasmatic (r1106pp)
   Riboflavin [periplasm] <-> Riboflavin [cytosol]

271. D-ribose diffusion extracellular to periplasm (RIB_Dtex)
   D-ribose [extracellular space] <-> D-ribose [periplasm]

272. D-ribose transport via ABC system, periplasmatic (RIBabcpp), EC 3.6.3.17
   ATP [cytosol] + Water [cytosol] + D-ribose [periplasm] -> ADP [cytosol] + proton [cytosol] + hydrogenphosphate [cytosol] + D-ribose [cytosol]

273. D-ribose transport out via ABC system, periplasmatic (RIBABCtepp)
   ATP [cytosol] + Water [cytosol] + D-ribose [cytosol] -> ADP [cytosol] + proton [cytosol] + hydrogenphosphate [cytosol] + D-ribose [periplasm]

274. L-Rhamnose diffusion extracellular to periplasm (RMNtex)
   L-Rhamnose [extracellular space] <-> L-Rhamnose [periplasm]

275. L-rhamnose transport via proton symport, periplasmatic (RMNt2pp)
   proton [periplasm] + L-Rhamnose [periplasm] <-> proton [cytosol] + L-Rhamnose [cytosol]

276. Salicin diffusion extracellular to periplasm (SALCNtex)
   Salicin [extracellular space] <-> Salicin [periplasm]

277. salicin transport via PEP:Pyr PTS, periplasmatic (SALCptspp)
   Phosphoenolpyruvate [cytosol] + Salicin [periplasm] -> Pyruvate [cytosol] + Salicin 6-phosphate [cytosol]

278. D-glucitol diffusion extracellular to periplasm (SBT_Dtex)
   D-glucitol [extracellular space] <-> D-glucitol [periplasm]

279. D sorbitol transport via PEPPyr PTS, periplasmatic (SBTptspp)
   Phosphoenolpyruvate [cytosol] + D-glucitol [periplasm] -> Pyruvate [cytosol] + D-Sorbitol 6-phosphate [cytosol]

280. sulfate diffusion extracellular to periplasm (SO4tex)
   sulfate [extracellular space] <-> sulfate [periplasm]

281. sulfate transport in via proton symport, periplasmatic (SO4t2pp)
   proton [periplasm] + sulfate [periplasm] <-> proton [cytosol] + sulfate [cytosol]

282. sulfate transport via ABC system, periplasmatic (SULabcpp), EC 3.6.3.25
   ATP [cytosol] + Water [cytosol] + sulfate [periplasm] -> ADP [cytosol] + proton [cytosol] + hydrogenphosphate [cytosol] + sulfate [cytosol]

283. Spermidine diffusion extracellular to periplasm (SPMDtex)
   Spermidine [extracellular space] <-> Spermidine [periplasm]

284. spermidine transport via ABC system, periplasmatic (SPMDabcpp), EC 3.6.3.31
   ATP [cytosol] + Water [cytosol] + Spermidine [periplasm] -> ADP [cytosol] + proton [cytosol] + hydrogenphosphate [cytosol] + Spermidine [cytosol]

285. Dopamine transport out via proton symport, periplasmatic (SRTNt2pp)
   proton [cytosol] + Serotonin [cytosol] -> proton [periplasm] + Serotonin [periplasm]

286. serotonin(1+) diffusion extracellular to periplasm (SRTNtex)
   Serotonin [extracellular space] <-> Serotonin [periplasm]

287. Sucrose diffusion extracellular to periplasm (SUCRtex)
   Sucrose [extracellular space] <-> Sucrose [periplasm]

288. sucrose transport via PEP:Pyr PTS, periplasmatic (SUCptspp)
   Phosphoenolpyruvate [cytosol] + Sucrose [periplasm] -> Pyruvate [cytosol] + Sucrose 6-phosphate [cytosol]

289. sulfoacetate diffusion extracellular to periplasm (SULFACtex)
   sulfoacetate [extracellular space] <-> sulfoacetate [periplasm]

290. sulfoacetate transport via ABC system, periplasmatic (SULFACabcpp)
   ATP [cytosol] + Water [cytosol] + sulfoacetate [periplasm] -> ADP [cytosol] + proton [cytosol] + hydrogenphosphate [cytosol] + sulfoacetate [cytosol]

291. Taurine diffusion extracellular to periplasm (TAURtex)
   Taurine [extracellular space] <-> Taurine [periplasm]

292. taurine transport via ABC system, periplasmatic (TAURabcpp), EC 3.6.3.36
   ATP [cytosol] + Water [cytosol] + Taurine [periplasm] -> ADP [cytosol] + proton [cytosol] + hydrogenphosphate [cytosol] + Taurine [cytosol]

293. Thiamin diffusion extracellular to periplasm (THMtex)
   Thiamin [extracellular space] <-> Thiamin [periplasm]

294. thiamine transport via ABC system, periplasmatic (THMabcpp)
   ATP [cytosol] + Water [cytosol] + Thiamin [periplasm] -> ADP [cytosol] + proton [cytosol] + hydrogenphosphate [cytosol] + Thiamin [cytosol]

295. Thiamine Transport in via Proton Antiport, periplasmatic (THMt3pp)
   proton [cytosol] + Thiamin [periplasm] <-> proton [periplasm] + Thiamin [cytosol]

296. Trehalose diffusion extracellular to periplasm (TREtex)
   Trehalose [extracellular space] <-> Trehalose [periplasm]

297. trehalose transport via PEP:Pyr PTS, periplasmatic (TREptspp), EC 2.7.1.69
   Phosphoenolpyruvate [cytosol] + Trehalose [periplasm] -> Pyruvate [cytosol] + alpha,alpha-Trehalose 6-phosphate [cytosol]

298. Tryptamine transport out via proton symport, periplasmatic (TRYPTAt2pp)
   proton [cytosol] + Tryptamine [cytosol] -> proton [periplasm] + Tryptamine [periplasm]

299. Tryptamine diffusion extracellular to periplasm (TRYPTAtex)
   Tryptamine [extracellular space] <-> Tryptamine [periplasm]

300. thiosulfate(2-) diffusion extracellular to periplasm (TSULtex)
   thiosulfate(2-) [extracellular space] <-> thiosulfate(2-) [periplasm]

301. thiosulfate transport via ABC system, periplasmatic (TSULabcpp), EC 3.6.3.25
   ATP [cytosol] + Water [cytosol] + thiosulfate(2-) [periplasm] -> ADP [cytosol] + proton [cytosol] + hydrogenphosphate [cytosol] + thiosulfate(2-) [cytosol]

302. uracil diffusion extracellular to periplasm (URAtex)
   uracil [extracellular space] <-> uracil [periplasm]

303. uracil transport in via proton symport reversible, periplasmatic (URAt2rpp)
   proton [periplasm] + uracil [periplasm] <-> proton [cytosol] + uracil [cytosol]

304. L-valine diffusion extracellular to periplasm (VAL_Ltex)
   L-valine [extracellular space] <-> L-valine [periplasm]

305. L-valine transport via ABC system, periplasmatic (VALabcpp)
   ATP [cytosol] + Water [cytosol] + L-valine [periplasm] -> ADP [cytosol] + proton [cytosol] + hydrogenphosphate [cytosol] + L-valine [cytosol]

306. aldehydo-D-xylose diffusion extracellular to periplasm (XYL_Dtex)
   aldehydo-D-xylose [extracellular space] <-> aldehydo-D-xylose [periplasm]

307. D-xylose transport via ABC system, periplasmatic (XYLabcpp)
   ATP [cytosol] + Water [cytosol] + aldehydo-D-xylose [periplasm] -> ADP [cytosol] + proton [cytosol] + hydrogenphosphate [cytosol] + aldehydo-D-xylose [cytosol]